Organism: Shinella fusca. Proteins placed by automatic annotation (unreviewed entries).

Other members. Genes: efp (HNQ66_002403, A0A7W7YVP4)

Pathway: polypeptide chain elongation (protein biosynthesis) in Shinella fusca.
